AMP biosynthesis via salvage pathway in Centipeda artemidis F0399

Class: Purine metabolism. Proteins placed by automatic annotation (unreviewed entries).

Sub-pathway: AMP from ADP
Step 1 of 1: adenylate kinase (EC 2.7.4.3). Genes: adk (HMPREF9555_00968, E7N1V8)
  AMP + ATP = 2 ADP [RHEA:12973]
